Ent-kaurene biosynthesis

Organism: Oryza rufipogon
Source: Plant Reactome R-ORU-1119348; GO: ent-kaurene biosynthetic process (GO:0033332)

Inferred computationally, by protein orthology, from the curated rice pathway; names of forms and residue numbers follow that pathway's proteins.

Part of: Secondary metabolism

Steps:

1. ent-copalyl diphosphate synthase
Reaction: geranylgeranyl diphosphate → ent-copalyl diphosphate
Location: plastid stroma
Enzyme or catalyst: Ent-copalyl diphosphate synthase [chloroplast], ent-copalyl diphosphate synthase activity (EC 5.5.1.13)
Where:
  geranylgeranyl diphosphate = 2-trans,6-trans,10-trans-geranylgeranyl diphosphate
  ent-copalyl diphosphate = 5beta,9alpha,10alpha-labda-8(20),13-dien-15-yl diphosphate
  Ent-copalyl diphosphate synthase = any of ORUFI09G05890, ORUFI02G12370

Members (2): ORUFI02G12370, ORUFI09G05890